Organism: Roseivirga pacifica. Proteins placed by automatic annotation (unreviewed entries).

Sub-pathway: L-lysine from L-alpha-aminoadipate (fungal route)
Step 3 of 3: saccharopine dehydrogenase (NAD(+), L-lysine-forming) (EC 1.5.1.7). Genes: SAMN05216290_1203 (A0A1I0NHI0)
  L-saccharopine + NAD(+) + H2O = L-lysine + 2-oxoglutarate + NADH + H(+) [RHEA:12440]

Pathway: L-lysine biosynthesis via AAA pathway (amino-acid biosynthesis) in Roseivirga pacifica.
